Organism: Paracoccus aestuariivivens. Proteins placed by automatic annotation (unreviewed entries).

Member: acyl phosphate:glycerol-3-phosphate acyltransferase (EC 2.3.1.275). Genes: plsY (GL286_03160, A0A6L6J3Q1)
  an acyl phosphate + sn-glycerol 3-phosphate = a 1-acyl-sn-glycero-3-phosphate + phosphate [RHEA:34075]
Member: phosphate acyltransferase (EC 2.3.1.274). Genes: plsX (GL286_06595, A0A6L6J9N4)
  a fatty acyl-[ACP] + phosphate = an acyl phosphate + holo-[ACP] [RHEA:42292]

Pathway: phospholipid metabolism (lipid metabolism) in Paracoccus aestuariivivens.
